EMBL GEMs Streptococcus varani FF10: Threonine and Lysine Metabolism
Organism: Streptococcus varani FF10
13 reactions and 12 genes.
The model file names no subsystems; reactions are grouped by the subsystem or pathway that their identifiers have in BiGG, VMH, KEGG or MetaCyc, so a group may be only a fragment of its pathway.

1. Aspartate kinase, EC 2.7.2.4
   L-Aspartate + ATP <-> 4-Phospho-L-aspartate + ADP  (cytosol)
   Genes: WP_093649953.1

2. Aspartate-semialdehyde dehydrogenase, EC 1.2.1.11
   L-Aspartate 4-semialdehyde + NADP+ + Phosphate <-> 4-Phospho-L-aspartate + H+ + NADPH  (cytosol)
   Genes: WP_093651561.1

3. L-allo-threonine dehydrogenase, EC 1.1.1.381
   L-Allo-threonine + NADP+ <-> L-2-Amino-3-oxobutanoate + H+ + NADPH  (cytosol)
   Genes: WP_093650069.1

4. Homoserine dehydrogenase (NADPH), EC 1.1.1.3
   L-Homoserine + NADP+ <-> L-Aspartate 4-semialdehyde + H+ + NADPH  (cytosol)
   Genes: WP_093651570.1

5. Dihydrodipicolinate synthase
   L-Aspartate 4-semialdehyde + Pyruvate -> 2,3-Dihydrodipicolinate + H+ + 2 H2O  (cytosol)
   Genes: WP_093651562.1

6. Dihydrodipicolinate reductase (NADPH), EC 1.3.1.26
   2,3-Dihydrodipicolinate + H+ + NADPH -> NADP+ + 2,3,4,5-Tetrahydrodipicolinate  (cytosol)
   Genes: WP_093650114.1

7. Tetrahydrodipicolinate succinylase, EC 2.3.1.117
   H2O + Succinyl-CoA + 2,3,4,5-Tetrahydrodipicolinate -> CoA + N-Succinyl-2-L-amino-6-oxoheptanedioate  (cytosol)
   Genes: WP_093650025.1

8. Succinyldiaminopimelate transaminase, EC 2.6.1.17
   2-Oxoglutarate + N-Succinyl-LL-2,6-diaminoheptanedioate <-> L-Glutamate + N-Succinyl-2-L-amino-6-oxoheptanedioate  (cytosol)

9. Homoserine kinase, EC 2.7.1.39
   ATP + L-Homoserine -> ADP + H+ + O-Phospho-L-homoserine  (cytosol)
   Genes: WP_093651571.1

10. Threonine synthase, EC 4.2.3.1
   H2O + O-Phospho-L-homoserine -> Phosphate + L-Threonine  (cytosol)
   Genes: WP_093649877.1

11. Succinyl-diaminopimelate desuccinylase, EC 3.5.1.18
   H2O + N-Succinyl-LL-2,6-diaminoheptanedioate -> LL-2,6-Diaminoheptanedioate + Succinate  (cytosol)
   Genes: WP_093650402.1 or WP_093651085.1

12. Diaminopimelate epimerase, EC 5.1.1.7
   LL-2,6-Diaminoheptanedioate <-> Meso-2,6-Diaminoheptanedioate  (cytosol)

13. Diaminopimelate decarboxylase, EC 4.1.1.20
   Meso-2,6-Diaminoheptanedioate + H+ -> CO2 + L-Lysine  (cytosol)
   Genes: WP_093649999.1

Genes: WP_093651561.1, WP_093649953.1, WP_093650069.1, WP_093649999.1, WP_093650114.1, WP_093651562.1, WP_093651570.1, WP_093651571.1, WP_093650402.1, WP_093651085.1, WP_093650025.1, WP_093649877.1